1-deoxy-D-xylulose 5-phosphate biosynthesis in Krasilnikoviella flava

Class: Metabolic intermediate biosynthesis. Proteins placed by automatic annotation (unreviewed entries).

Sub-pathway: 1-deoxy-D-xylulose 5-phosphate from D-glyceraldehyde 3-phosphate and pyruvate
Step 1 of 1: 1-deoxy-D-xylulose-5-phosphate synthase (EC 2.2.1.7). Genes: dxs (SAMN04324258_3170, A0A1T5L936)
  D-glyceraldehyde 3-phosphate + pyruvate + H(+) = 1-deoxy-D-xylulose 5-phosphate + CO2 [RHEA:12605]
